Organism: Streptomyces bauhiniae. Proteins placed by automatic annotation (unreviewed entries).

Sub-pathway: 2,5-dioxopentanoate from D-glucarate
Step 2 of 2: 5-dehydro-4-deoxyglucarate dehydratase (EC 4.2.1.41). Genes: E5083_13435 (A0A4Z1D9A3)
  5-dehydro-4-deoxy-D-glucarate + H(+) = 2,5-dioxopentanoate + CO2 + H2O [RHEA:24608]

Pathway: D-glucarate degradation (carbohydrate acid metabolism) in Streptomyces bauhiniae.
